# Lipoic acid metabolism - Phenylobacterium parvum
KEGG pathway phb00785
Organism: Phenylobacterium parvum (Prokaryotes > Bacteria > Alphaproteobacteria > Phenylobacterium)
The steps and any description are KEGG's general ones. This genome's genes are matched to them by orthology.
Only part of this genome's gene assignments is listed here.
Class: Metabolism > Metabolism of cofactors and vitamins

Pyruvate oxidation, pyruvate => acetyl-CoA (module M00307, complete in this genome)
1. Pyruvate + Thiamin diphosphate => 2-(alpha-Hydroxyethyl)thiamine diphosphate. Pyruvate + Thiamin diphosphate <=> 2-(alpha-Hydroxyethyl)thiamine diphosphate + CO2 (R00014, EC 1.2.4.1). Catalysed by pyruvate dehydrogenase E1 component subunit alpha: pdhA (HYN04_06805); pyruvate dehydrogenase E1 component subunit beta: HYN04_06800.
2. 2-(alpha-Hydroxyethyl)thiamine diphosphate + Enzyme N6-(lipoyl)lysine <=> [Dihydrolipoyllysine-residue acetyltransferase] S-acetyldihydrolipoyllysine + Thiamin diphosphate (R03270, EC 1.2.4.1). Catalysed by pyruvate dehydrogenase E1 component subunit alpha: pdhA; pyruvate dehydrogenase E1 component subunit beta: HYN04_06800.
3. [Dihydrolipoyllysine-residue acetyltransferase] S-acetyldihydrolipoyllysine => Acetyl-CoA + Enzyme N6-(dihydrolipoyl)lysine. Acetyl-CoA + Enzyme N6-(dihydrolipoyl)lysine <=> CoA + [Dihydrolipoyllysine-residue acetyltransferase] S-acetyldihydrolipoyllysine (R02569, EC 2.3.1.12). Catalysed by pyruvate dehydrogenase E2 component (dihydrolipoyllysine-residue acetyltransferase): HYN04_06790.
  Alternative to steps 1-3: Pyruvate => Acetyl-CoA. Pyruvate + CoA + NAD+ <=> Acetyl-CoA + CO2 + NADH + H+ (R00209, EC 1.2.1.104). Catalysed by pyruvate dehydrogenase E1 component subunit alpha: pdhA; pyruvate dehydrogenase E1 component subunit beta: HYN04_06800; dihydrolipoyl dehydrogenase: lpdA (HYN04_06785), lpdA (HYN04_11875); pyruvate dehydrogenase E2 component (dihydrolipoyllysine-residue acetyltransferase): HYN04_06790.
4. Enzyme N6-(dihydrolipoyl)lysine <=> Enzyme N6-(lipoyl)lysine. Enzyme N6-(dihydrolipoyl)lysine + NAD+ <=> Enzyme N6-(lipoyl)lysine + NADH + H+ (R07618, EC 1.8.1.4). Catalysed by dihydrolipoyl dehydrogenase: lpdA.

Lipoic acid biosynthesis, plants and bacteria, octanoyl-ACP => dihydrolipoyl-E2/H (module M00881, complete in this genome)
1. Octanoyl-[acp] => [Lipoyl-carrier protein E2]-N6-octanoyl-L-lysine. Reaction R12427.
2. [Lipoyl-carrier protein E2]-N6-octanoyl-L-lysine => Enzyme N6-(dihydrolipoyl)lysine. [Lipoyl-carrier protein E2]-N6-octanoyl-L-lysine + [Fe-S] cluster scaffold protein carrying a [4Fe-4S]2+ cluster + 2 S-Adenosyl-L-methionine + 2 Reduced [2Fe-2S] ferredoxin + 8 H+ <=> Enzyme N6-(dihydrolipoyl)lysine + [Fe-S] cluster scaffold protein + 2 Hydrogen sulfide + 4 Fe2+ + 2 L-Methionine + 2 5'-Deoxyadenosine + 2 Oxidized [2Fe-2S] ferredoxin (R12423, EC 2.8.1.8). Catalysed by lipoyl synthase: lipA (HYN04_06770).
3. From the substrate of step 1: Octanoyl-[acp] => [Glycine cleavage system H]-N6-octanoyl-L-lysine. Reaction R12428.
4. [Glycine cleavage system H]-N6-octanoyl-L-lysine => Dihydrolipoylprotein. [Glycine cleavage system H]-N6-octanoyl-L-lysine + [Fe-S] cluster scaffold protein carrying a [4Fe-4S]2+ cluster + 2 S-Adenosyl-L-methionine + 2 Reduced [2Fe-2S] ferredoxin + 8 H+ <=> Dihydrolipoylprotein + [Fe-S] cluster scaffold protein + 2 Hydrogen sulfide + 4 Fe2+ + 2 L-Methionine + 2 5'-Deoxyadenosine + 2 Oxidized [2Fe-2S] ferredoxin (R12424, EC 2.8.1.8). Catalysed by lipoyl synthase: lipA.

Further reactions
  Dihydrolipoylprotein <=> Lipoylprotein. Dihydrolipoylprotein + NAD+ <=> Lipoylprotein + NADH + H+ (R03815, EC 1.8.1.4). Catalysed by dihydrolipoyl dehydrogenase: lpdA.
  2-Oxoglutarate + Thiamin diphosphate => 3-Carboxy-1-hydroxypropyl-ThPP. 2-Oxoglutarate + Thiamin diphosphate <=> 3-Carboxy-1-hydroxypropyl-ThPP + CO2 (R00621, EC 1.2.4.2). Catalysed by 2-oxoglutarate dehydrogenase E1 component: sucA (HYN04_11885).
  3-Carboxy-1-hydroxypropyl-ThPP + Enzyme N6-(lipoyl)lysine <=> [Dihydrolipoyllysine-residue succinyltransferase] S-succinyldihydrolipoyllysine + Thiamin diphosphate (R03316, EC 1.2.4.2). Catalysed by 2-oxoglutarate dehydrogenase E1 component: sucA.
  [Dihydrolipoyllysine-residue succinyltransferase] S-glutaryldihydrolipoyllysine => Enzyme N6-(dihydrolipoyl)lysine + Glutaryl-CoA. Glutaryl-CoA + Enzyme N6-(dihydrolipoyl)lysine <=> CoA + [Dihydrolipoyllysine-residue succinyltransferase] S-glutaryldihydrolipoyllysine (R02571, EC 2.3.1.61). Catalysed by 2-oxoglutarate dehydrogenase E2 component (dihydrolipoamide succinyltransferase): HYN04_11880.
  [Dihydrolipoyllysine-residue succinyltransferase] S-succinyldihydrolipoyllysine => Succinyl-CoA + Enzyme N6-(dihydrolipoyl)lysine. Succinyl-CoA + Enzyme N6-(dihydrolipoyl)lysine <=> CoA + [Dihydrolipoyllysine-residue succinyltransferase] S-succinyldihydrolipoyllysine (R02570, EC 2.3.1.61). Catalysed by 2-oxoglutarate dehydrogenase E2 component (dihydrolipoamide succinyltransferase): HYN04_11880.

Other genes on the map
  gcvH (HYN04_02470): glycine cleavage system H protein [K02437]

Modules complete in this genome
  Pyruvate oxidation, pyruvate => acetyl-CoA (M00307)
  Lipoic acid biosynthesis, plants and bacteria, octanoyl-ACP => dihydrolipoyl-E2/H (M00881)
